Lipoprotein biosynthesis (signal peptide cleavage) in Duganella fentianensis

Class: Protein modification. Proteins placed by automatic annotation (unreviewed entries).

Other members. Genes: lspA (GTP23_03770, A0A845HX76)
